Organism: Nocardiopsis composta. Proteins placed by automatic annotation (unreviewed entries).

Sub-pathway: heme O from protoheme
Step 1 of 1: heme o synthase (EC 2.5.1.141). Genes: ctaB (HDA36_001943, A0A7W8VDG7)
  heme b + (2E,6E)-farnesyl diphosphate + H2O = Fe(II)-heme o + diphosphate [RHEA:28070]

Pathway: heme O biosynthesis (porphyrin-containing compound metabolism) in Nocardiopsis composta.
